Propanoate degradation in Xenorhabdus beddingii

Class: Organic acid metabolism. Proteins placed by automatic annotation (unreviewed entries).

Member: aconitate hydratase (EC 4.2.1.3); 2-methylcitrate dehydratase (EC 4.2.1.79). Genes: prpD (Xbed_03326, A0A1Y2SFE8)
  citrate = D-threo-isocitrate [RHEA:10336]
  (2S,3S)-2-methylcitrate = 2-methyl-cis-aconitate + H2O [RHEA:17725]
Member: aconitate hydratase (EC 4.2.1.3); 2-methylisocitrate dehydratase (EC 4.2.1.99). Genes: Xbed_00046 (A0A1Y2SUZ6)
  citrate = D-threo-isocitrate [RHEA:10336]
  (2S,3R)-3-hydroxybutane-1,2,3-tricarboxylate = 2-methyl-cis-aconitate + H2O [RHEA:17941]
Member: methylisocitrate lyase (EC 4.1.3.30). Genes: prpB (Xbed_03328, A0A1Y2SF70)
  (2S,3R)-3-hydroxybutane-1,2,3-tricarboxylate = pyruvate + succinate [RHEA:16809]
